Purine nucleotide biosynthesis in Xenorhabdus stockiae

Class: Purine metabolism. Proteins placed by automatic annotation (unreviewed entries).

Other members. Genes: purR (Xsto_00692, A0A2D0KUA9)
